RNA processing > organelle machinery > pre-mRNA splicing > plastidial RNA splicing > group-II intron splicing > splicing factor (CRS1)
Asparagus officinalis, MapMan bin assignment (PLAZA 5.0)

Identifier: 16.11.4.1.1.8
Parent bin: RNA processing > organelle machinery > pre-mRNA splicing > plastidial RNA splicing > group-II intron splicing

Genes assigned to this bin (1):
- evm.TU.AsparagusV1_01.3231.V1.1
